Pathway: Pyrimidine metabolism - Moniliophthora roreri
KEGG pathway mrr00240
Organism: Moniliophthora roreri (Eukaryotes > Fungi > Basidiomycetes > Agaricomycetes)
Derived from the reference map by orthology, which does not show that the pathway is active here.
Class: Metabolism > Nucleotide metabolism

[De novo pyrimidine biosynthesis, glutamine (+ PRPP) => UMP (module M00051, complete in this genome)]
Step 1: L-Glutamine => Carbamoyl phosphate. 2 ATP + L-Glutamine + HCO3- + H2O <=> 2 ADP + Orthophosphate + L-Glutamate + Carbamoyl phosphate (R00575, EC 6.3.5.5). Catalysed by carbamoyl-phosphate synthase large subunit: Moror_1549; carbamoyl-phosphate synthase small subunit: Moror_6752; carbamoyl-phosphate synthase / aspartate carbamoyltransferase: Moror_3989.
Step 2: Carbamoyl phosphate => N-Carbamoyl-L-aspartate. Carbamoyl phosphate + L-Aspartate <=> Orthophosphate + N-Carbamoyl-L-aspartate (R01397, EC 2.1.3.2). Catalysed by carbamoyl-phosphate synthase / aspartate carbamoyltransferase: Moror_3989.
Step 3: N-Carbamoyl-L-aspartate <=> (S)-Dihydroorotate. (S)-Dihydroorotate + H2O <=> N-Carbamoyl-L-aspartate (R01993, EC 3.5.2.3). Catalysed by dihydroorotase: Moror_17688.
Step 4: (S)-Dihydroorotate <=> Orotate. (S)-Dihydroorotate + Fumarate <=> Orotate + Succinate (R01867, EC 1.3.98.1). Catalysed by dihydroorotate dehydrogenase (fumarate): Moror_12976. Alternatively: (S)-Dihydroorotate + Quinone <=> Orotate + Hydroquinone (R01868, EC 1.3.5.2). Catalysed by dihydroorotate dehydrogenase: Moror_16333.
Step 5: Orotate + 5-Phospho-alpha-D-ribose 1-diphosphate <=> Orotidine 5'-phosphate. Orotidine 5'-phosphate + Diphosphate <=> Orotate + 5-Phospho-alpha-D-ribose 1-diphosphate (R01870, EC 2.4.2.10). Catalysed by orotate phosphoribosyltransferase: Moror_4371.
Step 6: Orotidine 5'-phosphate => UMP. Orotidine 5'-phosphate <=> UMP + CO2 (R00965, EC 4.1.1.23). Catalysed by orotidine-5'-phosphate decarboxylase: Moror_7457.

[Pyrimidine deoxyribonucleotide biosynthesis, UDP => dTTP (module M00938, complete in this genome)]
Step 1: UDP => dUDP. dUDP + Thioredoxin disulfide + H2O <=> Thioredoxin + UDP (R02018, EC 1.17.4.1). Catalysed by ribonucleoside-diphosphate reductase subunit M1: Moror_13577; ribonucleoside-diphosphate reductase subunit M2: Moror_17534, Moror_17535, Moror_3247.
Step 2: dUDP <=> dUTP. ATP + dUDP <=> ADP + dUTP (R02331, EC 2.7.4.6). Catalysed by nucleoside-diphosphate kinase: Moror_2321.
Step 3: dUTP => dUMP. dUTP + H2O <=> dUMP + Diphosphate (R02100, EC 3.6.1.23). Catalysed by dUTP diphosphatase: Moror_10798.
Step 4: dUMP => dTMP. dUMP + 5,10-Methylenetetrahydrofolate <=> Dihydrofolate + dTMP (R02101, EC 2.1.1.45). Catalysed by thymidylate synthase: Moror_17835.
Step 5: dTMP => dTDP. ATP + dTMP <=> ADP + dTDP (R02094, EC 2.7.4.9). Catalysed by dTMP kinase: Moror_789.
Step 6: dTDP <=> dTTP. ATP + dTDP <=> ADP + dTTP (R02093, EC 2.7.4.6). Catalysed by nucleoside-diphosphate kinase: Moror_2321.

[Pyrimidine ribonucleotide biosynthesis, UMP => UDP/UTP,CDP/CTP (module M00052, complete in this genome)]
Step 1: UMP <=> UDP. ATP + UMP <=> ADP + UDP (R00158, EC 2.7.4.14). Catalysed by UMP-CMP kinase: Moror_14737.
Step 2: UDP <=> UTP. ATP + UDP <=> ADP + UTP (R00156, EC 2.7.4.6). Catalysed by nucleoside-diphosphate kinase: Moror_2321.
Step 3: UTP => CTP. ATP + UTP + Ammonia <=> ADP + Orthophosphate + CTP (R00571, EC 6.3.4.2). Catalysed by CTP synthase: Moror_1382. Alternatively: ATP + UTP + L-Glutamine + H2O <=> ADP + Orthophosphate + CTP + L-Glutamate (R00573, EC 6.3.4.2). Catalysed by CTP synthase: Moror_1382.
Step 4: CTP <=> CDP. ATP + CDP <=> ADP + CTP (R00570, EC 2.7.4.6). Catalysed by nucleoside-diphosphate kinase: Moror_2321.

[Deoxyribonucleotide biosynthesis, ADP/GDP/CDP/UDP => dATP/dGTP/dCTP/dUTP (module M00053, complete in this genome)]
Step 1: ADP => dADP. dADP + Thioredoxin disulfide + H2O <=> Thioredoxin + ADP (R02017, EC 1.17.4.1). Catalysed by ribonucleoside-diphosphate reductase subunit M1: Moror_13577; ribonucleoside-diphosphate reductase subunit M2: Moror_17534, Moror_17535, Moror_3247.
Step 2: dADP => dATP. ATP + dADP <=> ADP + dATP (R01137, EC 2.7.4.6). Catalysed by nucleoside-diphosphate kinase: Moror_2321.
Step 3: New starting compound: GDP => dGDP. dGDP + Thioredoxin disulfide + H2O <=> GDP + Thioredoxin (R02019, EC 1.17.4.1). Catalysed by ribonucleoside-diphosphate reductase subunit M1: Moror_13577; ribonucleoside-diphosphate reductase subunit M2: Moror_17534, Moror_17535, Moror_3247.
Step 4: dGDP => dGTP. ATP + dGDP <=> ADP + dGTP (R01857, EC 2.7.4.6). Catalysed by nucleoside-diphosphate kinase: Moror_2321.
Step 5: New starting compound: CDP => dCDP. dCDP + Thioredoxin disulfide + H2O <=> Thioredoxin + CDP (R02024, EC 1.17.4.1). Catalysed by ribonucleoside-diphosphate reductase subunit M1: Moror_13577; ribonucleoside-diphosphate reductase subunit M2: Moror_17534, Moror_17535, Moror_3247.
Step 6: dCDP <=> dCTP. ATP + dCDP <=> ADP + dCTP (R02326, EC 2.7.4.6). Catalysed by nucleoside-diphosphate kinase: Moror_2321.
Step 7: New starting compound: UDP => dUDP. Reaction R02018 (Moror_13577, Moror_17534, Moror_17535, Moror_3247), as in step 1 of module M00938.
Step 8: dUDP <=> dUTP. Reaction R02331 (Moror_2321), as in step 2 of module M00938.

[Further reactions]
* 3-Oxopropanoate => 3-Hydroxypropanoate. 3-Hydroxypropanoate + NADP+ <=> 3-Oxopropanoate + NADPH + H+ (R09289, EC 1.1.1.-). Catalysed by 3-hydroxy acid dehydrogenase / malonic semialdehyde reductase: Moror_6534.
* Uracil => UMP. UMP + Diphosphate <=> Uracil + 5-Phospho-alpha-D-ribose 1-diphosphate (R00966, EC 2.4.2.9). Catalysed by uracil phosphoribosyltransferase: Moror_17578, Moror_16525.
* UMP => Uridine. UMP + H2O <=> Uridine + Orthophosphate (R00963, EC 3.1.3.5). Catalysed by 5'-nucleotidase: Moror_4909; 5'/3'-nucleotidase: Moror_6672, Moror_6674, Moror_6677.
* Uridine => UMP. ATP + Uridine <=> ADP + UMP (R00964, EC 2.7.1.48). Catalysed by uridine kinase: Moror_14330.
* Uracil <=> Pseudouridine 5'-phosphate. Uracil + D-Ribose 5-phosphate <=> Pseudouridine 5'-phosphate + H2O (R01055, EC 4.2.1.70). Catalysed by pseudouridylate synthase / pseudouridine kinase: Moror_17207.
* Uridine => UMP. UTP + Uridine <=> UDP + UMP (R00967). Catalysed by uridine kinase: Moror_14330.
* Uridine => UMP. GTP + Uridine <=> GDP + UMP (R00968, EC 2.7.1.48). Catalysed by uridine kinase: Moror_14330.
* Uridine => UMP. ITP + Uridine <=> IDP + UMP (R00970). Catalysed by uridine kinase: Moror_14330.
* Uridine <=> Uracil. Uridine + Orthophosphate <=> Uracil + alpha-D-Ribose 1-phosphate (R01876, EC 2.4.2.3). Catalysed by uridine phosphorylase: Moror_8641.
* Uridine => UMP. dGTP + Uridine <=> dGDP + UMP (R01880). Catalysed by uridine kinase: Moror_14330.
* Uridine => UMP. dTTP + Uridine <=> dTDP + UMP (R02097). Catalysed by uridine kinase: Moror_14330.
* Uridine => UMP. dCTP + Uridine <=> dCDP + UMP (R02327). Catalysed by uridine kinase: Moror_14330.
* Uridine => UMP. dUTP + Uridine <=> dUDP + UMP (R02332). Catalysed by uridine kinase: Moror_14330.
* UDP => UMP. UDP + H2O <=> UMP + Orthophosphate (R00155, EC 3.6.1.5). Catalysed by Golgi apyrase: Moror_2733.
* dUMP => dUDP. ATP + dUMP <=> ADP + dUDP (R02098, EC 2.7.4.9). Catalysed by dTMP kinase: Moror_789.
* dUMP => Deoxyuridine. dUMP + H2O <=> Deoxyuridine + Orthophosphate (R02102, EC 3.1.3.5, 3.1.3.89). Catalysed by 5'-nucleotidase: Moror_4909; 5'/3'-nucleotidase: Moror_6672, Moror_6674, Moror_6677; 5'-deoxynucleotidase: Moror_16792.
* Deoxyuridine <=> Uracil. Deoxyuridine + Orthophosphate <=> Uracil + 2-Deoxy-D-ribose 1-phosphate (R02484, EC 2.4.2.3). Catalysed by uridine phosphorylase: Moror_8641.
* dTMP => Thymidine. dTMP + H2O <=> Thymidine + Orthophosphate (R01569, EC 3.1.3.5, 3.1.3.89). Catalysed by 5'-nucleotidase: Moror_4909; 5'/3'-nucleotidase: Moror_6672, Moror_6674, Moror_6677; 5'-deoxynucleotidase: Moror_16792.
* dTDP => dTMP. dTDP + H2O <=> dTMP + Orthophosphate (R02092, EC 3.6.1.5). Catalysed by Golgi apyrase: Moror_2733.
* dTTP => dTDP. dTTP + H2O <=> dTDP + Orthophosphate (R02095, EC 3.6.1.5). Catalysed by Golgi apyrase: Moror_2733.
* UTP => UDP. UTP + H2O <=> UDP + Orthophosphate (R00159, EC 3.6.1.5). Catalysed by Golgi apyrase: Moror_2733.
* Cytidine => CMP. ATP + Cytidine <=> ADP + CMP (R00513, EC 2.7.1.48). Catalysed by uridine kinase: Moror_14330.
* CMP => Cytidine. CMP + H2O <=> Cytidine + Orthophosphate (R00511, EC 3.1.3.5). Catalysed by 5'-nucleotidase: Moror_4909; 5'/3'-nucleotidase: Moror_6672, Moror_6674, Moror_6677.
* Cytidine => CMP. UTP + Cytidine <=> UDP + CMP (R00516). Catalysed by uridine kinase: Moror_14330.
* CMP <=> CDP. ATP + CMP <=> ADP + CDP (R00512, EC 2.7.4.14). Catalysed by UMP-CMP kinase: Moror_14737.
* CDP => CMP. CDP + H2O <=> CMP + Orthophosphate (R00514, EC 3.6.1.5). Catalysed by Golgi apyrase: Moror_2733.
* dCMP => dUMP. dCMP + H2O <=> dUMP + Ammonia (R01663, EC 3.5.4.12). Catalysed by dCMP deaminase: Moror_16407.
* dCMP => Deoxycytidine. dCMP + H2O <=> Deoxycytidine + Orthophosphate (R01664, EC 3.1.3.5, 3.1.3.89). Catalysed by 5'-nucleotidase: Moror_4909; 5'/3'-nucleotidase: Moror_6672, Moror_6674, Moror_6677; 5'-deoxynucleotidase: Moror_16792.
* dCMP <=> dCDP. ATP + dCMP <=> ADP + dCDP (R01665, EC 2.7.4.14). Catalysed by UMP-CMP kinase: Moror_14737.
* 2'-Deoxy-5-hydroxymethylcytidine-5'-diphosphate => 2'-Deoxy-5-hydroxymethylcytidine-5'-triphosphate. 2'-Deoxy-5-hydroxymethylcytidine-5'-diphosphate + ATP <=> 2'-Deoxy-5-hydroxymethylcytidine-5'-triphosphate + ADP (R00139, EC 2.7.4.6). Catalysed by nucleoside-diphosphate kinase: Moror_2321.
* Deoxycytidine => Deoxyuridine. Deoxycytidine + H2O <=> Deoxyuridine + Ammonia (R02485, EC 3.5.4.5). Catalysed by cytidine deaminase: Moror_7243.
* Cytidine => CMP. GTP + Cytidine <=> GDP + CMP (R00517, EC 2.7.1.48). Catalysed by uridine kinase: Moror_14330.
* Cytidine => CMP. dATP + Cytidine <=> dADP + CMP (R01548). Catalysed by uridine kinase: Moror_14330.
* Cytidine => Uridine. Cytidine + H2O <=> Uridine + Ammonia (R01878, EC 3.5.4.5). Catalysed by cytidine deaminase: Moror_7243.
* Cytidine => CMP. dGTP + Cytidine <=> dGDP + CMP (R02091). Catalysed by uridine kinase: Moror_14330.
* Cytidine => CMP. dCTP + Cytidine <=> dCDP + CMP (R02371). Catalysed by uridine kinase: Moror_14330.
* Cytidine => CMP. dUTP + Cytidine <=> dUDP + CMP (R02372). Catalysed by uridine kinase: Moror_14330.
* CTP => CDP. CTP + H2O <=> CDP + Orthophosphate (R00569, EC 3.6.1.5). Catalysed by Golgi apyrase: Moror_2733.
* Pseudouridine => Pseudouridine 5'-phosphate. ATP + Pseudouridine <=> ADP + Pseudouridine 5'-phosphate (R03315, EC 2.7.1.83). Catalysed by pseudouridylate synthase / pseudouridine kinase: Moror_17207.
* 3'-UMP => Uridine. 3'-UMP + H2O <=> Uridine + Orthophosphate (R01877, EC 3.1.3.6). Catalysed by 5'/3'-nucleotidase: Moror_6672, Moror_6674, Moror_6677.
* 3'-CMP => Cytidine. 3'-CMP + H2O <=> Cytidine + Orthophosphate (R02370, EC 3.1.3.6). Catalysed by 5'/3'-nucleotidase: Moror_6672, Moror_6674, Moror_6677.

[Modules complete in this genome]
* De novo pyrimidine biosynthesis, glutamine (+ PRPP) => UMP (M00051)
* Pyrimidine ribonucleotide biosynthesis, UMP => UDP/UTP,CDP/CTP (M00052)
* Deoxyribonucleotide biosynthesis, ADP/GDP/CDP/UDP => dATP/dGTP/dCTP/dUTP (M00053)
* Pyrimidine deoxyribonucleotide biosynthesis, UDP => dTTP (M00938)
